Organism: Patiriisocius marinistellae. Proteins placed by automatic annotation (unreviewed entries).

Sub-pathway: AMP from ADP
Step 1 of 1: adenylate kinase (EC 2.7.4.3). Genes: adk (ULMS_11110, A0A5J4FUT0)
  AMP + ATP = 2 ADP [RHEA:12973]

Sub-pathway: AMP from adenine
Step 1 of 1: adenine phosphoribosyltransferase (EC 2.4.2.7). Genes: apt (ULMS_12280, A0A5J4FUW9)
  AMP + diphosphate = 5-phospho-alpha-D-ribose 1-diphosphate + adenine [RHEA:16609]

Pathway: AMP biosynthesis via salvage pathway (purine metabolism) in Patiriisocius marinistellae.
